Organism: Salvia bowleyana
Source: MapMan bin assignment (PLAZA 5.0)

Genes assigned to this bin (4):
SalBow3G0245 SalBow8G2677 SalBow8G2724 SalBow8G2860

MapMan bin: Vesicle trafficking > Golgi-ER retrograde trafficking > protein cargo receptor activities > K/HDEL-signature cargo receptor (ERD2)
Identifier: 22.2.2.4
Parent bin: Vesicle trafficking > Golgi-ER retrograde trafficking > protein cargo receptor activities
